Lipopolysaccharide biosynthesis - Microbulbifer sp. THAF38
KEGG pathway mict00540
Organism: Microbulbifer sp. THAF38 (Prokaryotes > Bacteria > other Gammaproteobacteria > Microbulbifer)
Genes are placed on KEGG's reference pathway by orthology. The organism may not use every step.
Class: Metabolism > Glycan biosynthesis and metabolism

KDO2-lipid A biosynthesis, Raetz pathway, LpxL-LpxM type (module M00060, partly present):
1) UDP-N-acetyl-alpha-D-glucosamine => UDP-3-O-(3-hydroxytetradecanoyl)-N-acetylglucosamine. (3R)-3-Hydroxytetradecanoyl-[acyl-carrier protein] + UDP-N-acetyl-alpha-D-glucosamine <=> Acyl-carrier protein + UDP-3-O-(3-hydroxytetradecanoyl)-N-acetylglucosamine (R04567, EC 2.3.1.129). Catalysed by UDP-N-acetylglucosamine acyltransferase: lpxA (FIU95_06380).
2) UDP-3-O-(3-hydroxytetradecanoyl)-N-acetylglucosamine => UDP-3-O-(3-hydroxytetradecanoyl)-D-glucosamine. UDP-3-O-(3-hydroxytetradecanoyl)-N-acetylglucosamine + H2O <=> UDP-3-O-(3-hydroxytetradecanoyl)-D-glucosamine + Acetate (R04587, EC 3.5.1.108). Catalysed by UDP-3-O-[3-hydroxymyristoyl] N-acetylglucosamine deacetylase: lpxC (FIU95_15535).
3) UDP-3-O-(3-hydroxytetradecanoyl)-D-glucosamine => UDP-2,3-bis(3-hydroxytetradecanoyl)glucosamine. UDP-3-O-(3-hydroxytetradecanoyl)-D-glucosamine + (3R)-3-Hydroxytetradecanoyl-[acyl-carrier protein] <=> UDP-2,3-bis(3-hydroxytetradecanoyl)glucosamine + Acyl-carrier protein (R04550, EC 2.3.1.191). Catalysed by UDP-3-O-[3-hydroxymyristoyl] glucosamine N-acyltransferase: lpxD (FIU95_06370).
4) UDP-2,3-bis(3-hydroxytetradecanoyl)glucosamine => Lipid X. UDP-2,3-bis(3-hydroxytetradecanoyl)glucosamine + H2O <=> UMP + Lipid X (R04549, EC 3.6.1.54). Catalysed by UDP-2,3-diacylglucosamine hydrolase: lpxH (FIU95_08290).
5) UDP-2,3-bis(3-hydroxytetradecanoyl)glucosamine + Lipid X => Lipid A disaccharide. UDP-2,3-bis(3-hydroxytetradecanoyl)glucosamine + Lipid X <=> UDP + Lipid A disaccharide (R04606, EC 2.4.1.182). Catalysed by lipid-A-disaccharide synthase: lpxB (FIU95_06385).
6) Lipid A disaccharide => 2,3,2'3'-Tetrakis(3-hydroxytetradecanoyl)-D-glucosaminyl-1,6-beta-D-glucosamine 1,4'-bisphosphate. ATP + Lipid A disaccharide <=> ADP + 2,3,2'3'-Tetrakis(3-hydroxytetradecanoyl)-D-glucosaminyl-1,6-beta-D-glucosamine 1,4'-bisphosphate (R04657, EC 2.7.1.130). Catalysed by tetraacyldisaccharide 4'-kinase: lpxK (FIU95_10590).
7) 2,3,2'3'-Tetrakis(3-hydroxytetradecanoyl)-D-glucosaminyl-1,6-beta-D-glucosamine 1,4'-bisphosphate => 3-Deoxy-D-manno-octulosonyl-lipid IV(A). 2,3,2'3'-Tetrakis(3-hydroxytetradecanoyl)-D-glucosaminyl-1,6-beta-D-glucosamine 1,4'-bisphosphate + CMP-3-deoxy-D-manno-octulosonate <=> 3-Deoxy-D-manno-octulosonyl-lipid IV(A) + CMP (R04658, EC 2.4.99.12). Catalysed by 3-deoxy-D-manno-octulosonic-acid transferase: waaA (FIU95_18980).
8) 3-Deoxy-D-manno-octulosonyl-lipid IV(A) => KDO2-lipid IVA. 3-Deoxy-D-manno-octulosonyl-lipid IV(A) + CMP-3-deoxy-D-manno-octulosonate <=> KDO2-lipid IVA + CMP (R05074, EC 2.4.99.13). Catalysed by 3-deoxy-D-manno-octulosonic-acid transferase: waaA.
9) KDO2-lipid IVA => Lauroyl-KDO2-lipid IV(A). Dodecanoyl-[acyl-carrier protein] + KDO2-lipid IVA <=> Lauroyl-KDO2-lipid IV(A) + Acyl-carrier protein (R05146, EC 2.3.1.241). Catalysed by Kdo2-lipid IVA lauroyltransferase/acyltransferase: htrB1 (FIU95_00085), htrB2 (FIU95_03900).
10) Lauroyl-KDO2-lipid IV(A) => KDO2-lipid A. Reaction R05075. No gene is listed for this step.

Further reactions:
  4'-Dephosphorylated 1-PEtN-KDO-lipid A => H. pylori KDO-lipid A. 4'-Dephosphorylated 1-PEtN-KDO-lipid A + H2O <=> H. pylori KDO-lipid A + (R)-3-(Tetradecanoyloxy)hexadecanoic acid (R12204, EC 3.1.1.-). Catalysed by lipid A 3-O-deacylase: FIU95_10560.
  Lipid IVB => Deacyl-lipid IVB. Lipid IVB + H2O <=> Deacyl-lipid IVB + (R)-3-Hydroxymyristic acid (R12198, EC 3.1.1.-). Catalysed by lipid A 3-O-deacylase: pagL (FIU95_07100).
  2,3,2'3'-Tetrakis(3-hydroxytetradecanoyl)-D-glucosaminyl-1,6-beta-D-glucosamine 1,4'-bisphosphate => Deacyl-lipid IVA. 2,3,2'3'-Tetrakis(3-hydroxytetradecanoyl)-D-glucosaminyl-1,6-beta-D-glucosamine 1,4'-bisphosphate + H2O <=> Deacyl-lipid IVA + (R)-3-Hydroxymyristic acid (R12199, EC 3.1.1.-). Catalysed by lipid A 3-O-deacylase: pagL.
  KDO2-lipid A => 3'-O-Deacylated KDO2-lipid A. KDO2-lipid A + H2O <=> 3'-O-Deacylated KDO2-lipid A + (R)-3-(Tetradecanoyloxy)tetradecanoic acid (R12196, EC 3.1.1.-). Catalysed by lipid A 3-O-deacylase: FIU95_10560.
  Octadecanoyl-[acyl-carrier protein] + H. pylori KDO2-lipid IVA <=> Stearoyl-KDO2-lipid IVA + Acyl-carrier protein (R12193, EC 2.3.1.-). Catalysed by Kdo2-lipid IVA lauroyltransferase/acyltransferase: htrB1, htrB2.
  3-Deoxy-D-manno-octulosonyl-lipid IV(A) + CMP-3-deoxy-D-manno-octulosonate <=> Di[3-deoxy-D-manno-octulosonyl]-lipid IV(A) + CMP (R06285, EC 2.4.99.13). Catalysed by 3-deoxy-D-manno-octulosonic-acid transferase: waaA.
